A KEGG organism pathway
Organism: Desulfobacca acetoxidans (Prokaryotes > Bacteria > Thermodesulfobacteriota > Desulfobacca)
The steps and any description are KEGG's general ones. This genome's genes are matched to them by orthology.
Only part of this genome's gene assignments is listed here.

## Reaction sequence 1
1. UMP <=> UDP. ATP + UMP <=> ADP + UDP (R00158, EC 2.7.4.22). Catalysed by uridylate kinase: Desac_2932.
2. UDP <=> UTP. ATP + UDP <=> ADP + UTP (R00156, EC 2.7.4.6). Catalysed by nucleoside-diphosphate kinase: Desac_0452.
3. UTP => CTP. ATP + UTP + Ammonia <=> ADP + Orthophosphate + CTP (R00571, EC 6.3.4.2). Catalysed by CTP synthase: Desac_2092. Alternatively: ATP + UTP + L-Glutamine + H2O <=> ADP + Orthophosphate + CTP + L-Glutamate (R00573, EC 6.3.4.2). Catalysed by CTP synthase: Desac_2092.
4. CTP <=> CDP. ATP + CDP <=> ADP + CTP (R00570, EC 2.7.4.6). Catalysed by nucleoside-diphosphate kinase: Desac_0452.

## Reaction sequence 2
1. L-Glutamine => Carbamoyl phosphate. 2 ATP + L-Glutamine + HCO3- + H2O <=> 2 ADP + Orthophosphate + L-Glutamate + Carbamoyl phosphate (R00575, EC 6.3.5.5). Catalysed by carbamoyl-phosphate synthase large subunit: Desac_1050, Desac_2147; carbamoyl-phosphate synthase small subunit: Desac_1041.
2. Carbamoyl phosphate => N-Carbamoyl-L-aspartate. Carbamoyl phosphate + L-Aspartate <=> Orthophosphate + N-Carbamoyl-L-aspartate (R01397, EC 2.1.3.2). Catalysed by aspartate carbamoyltransferase catalytic subunit: Desac_0009.
3. N-Carbamoyl-L-aspartate <=> (S)-Dihydroorotate. (S)-Dihydroorotate + H2O <=> N-Carbamoyl-L-aspartate (R01993, EC 3.5.2.3). Catalysed by dihydroorotase: Desac_0010.
4. (S)-Dihydroorotate <=> Orotate. (S)-Dihydroorotate + NAD+ <=> Orotate + H+ + NADH (R01869, EC 1.3.1.14). Catalysed by dihydroorotate dehydrogenase (NAD+) catalytic subunit: Desac_1478.
5. Orotate + 5-Phospho-alpha-D-ribose 1-diphosphate <=> Orotidine 5'-phosphate. Orotidine 5'-phosphate + Diphosphate <=> Orotate + 5-Phospho-alpha-D-ribose 1-diphosphate (R01870, EC 2.4.2.10). Catalysed by orotate phosphoribosyltransferase: Desac_0709, Desac_0887.
6. Orotidine 5'-phosphate => UMP. Orotidine 5'-phosphate <=> UMP + CO2 (R00965, EC 4.1.1.23). Catalysed by orotidine-5'-phosphate decarboxylase: Desac_0277, Desac_0889.

## Reaction sequence 3
1. ADP => dADP. dADP + Thioredoxin disulfide + H2O <=> Thioredoxin + ADP (R02017, EC 1.17.4.1). Catalysed by ribonucleoside-diphosphate reductase alpha chain: Desac_2857.
2. dADP => dATP. ATP + dADP <=> ADP + dATP (R01137, EC 2.7.4.6). Catalysed by nucleoside-diphosphate kinase: Desac_0452.
3. New starting compound: GDP => dGDP. dGDP + Thioredoxin disulfide + H2O <=> GDP + Thioredoxin (R02019, EC 1.17.4.1). Catalysed by ribonucleoside-diphosphate reductase alpha chain: Desac_2857.
4. dGDP => dGTP. ATP + dGDP <=> ADP + dGTP (R01857, EC 2.7.4.6). Catalysed by nucleoside-diphosphate kinase: Desac_0452.
5. New starting compound: CDP => dCDP. dCDP + Thioredoxin disulfide + H2O <=> Thioredoxin + CDP (R02024, EC 1.17.4.1). Catalysed by ribonucleoside-diphosphate reductase alpha chain: Desac_2857.
6. dCDP <=> dCTP. ATP + dCDP <=> ADP + dCTP (R02326, EC 2.7.4.6). Catalysed by nucleoside-diphosphate kinase: Desac_0452.
7. New starting compound: UDP => dUDP. dUDP + Thioredoxin disulfide + H2O <=> Thioredoxin + UDP (R02018, EC 1.17.4.1). Catalysed by ribonucleoside-diphosphate reductase alpha chain: Desac_2857.
8. dUDP <=> dUTP. ATP + dUDP <=> ADP + dUTP (R02331, EC 2.7.4.6). Catalysed by nucleoside-diphosphate kinase: Desac_0452.

## Further reactions
- dTMP => dTDP. ATP + dTMP <=> ADP + dTDP (R02094, EC 2.7.4.9). Catalysed by dTMP kinase: Desac_0007.
- dTDP <=> dTTP. ATP + dTDP <=> ADP + dTTP (R02093, EC 2.7.4.6). Catalysed by nucleoside-diphosphate kinase: Desac_0452.
- Uracil => UMP. UMP + Diphosphate <=> Uracil + 5-Phospho-alpha-D-ribose 1-diphosphate (R00966, EC 2.4.2.9). Catalysed by pyrimidine operon attenuation protein / uracil phosphoribosyltransferase: Desac_2601.
- UMP => Uridine. UMP + H2O <=> Uridine + Orthophosphate (R00963, EC 3.1.3.5). Catalysed by 5'/3'-nucleotidase: Desac_0171.
- Uridine <=> Uracil. Uridine + Orthophosphate <=> Uracil + alpha-D-Ribose 1-phosphate (R01876, EC 2.4.2.3). Catalysed by uridine phosphorylase: Desac_0002.
- dUMP => dUDP. ATP + dUMP <=> ADP + dUDP (R02098, EC 2.7.4.9). Catalysed by dTMP kinase: Desac_0007.
- dUMP => Deoxyuridine. dUMP + H2O <=> Deoxyuridine + Orthophosphate (R02102, EC 3.1.3.5). Catalysed by 5'/3'-nucleotidase: Desac_0171.
- Deoxyuridine <=> Uracil. Deoxyuridine + Orthophosphate <=> Uracil + 2-Deoxy-D-ribose 1-phosphate (R02484, EC 2.4.2.3). Catalysed by uridine phosphorylase: Desac_0002.
- dTMP => Thymidine. dTMP + H2O <=> Thymidine + Orthophosphate (R01569, EC 3.1.3.5). Catalysed by 5'/3'-nucleotidase: Desac_0171.
- dTTP => dTMP. dTTP + H2O <=> dTMP + Diphosphate (R11323, EC 3.6.1.9). Catalysed by nucleoside triphosphate diphosphatase: Desac_2617.
- UTP => UMP. UTP + H2O <=> UMP + Diphosphate (R00662, EC 3.6.1.9). Catalysed by nucleoside triphosphate diphosphatase: Desac_2617.
- CTP => CMP. CTP + H2O <=> CMP + Diphosphate (R00515, EC 3.6.1.9). Catalysed by nucleoside triphosphate diphosphatase: Desac_2617.
- CMP => Cytidine. CMP + H2O <=> Cytidine + Orthophosphate (R00511, EC 3.1.3.5). Catalysed by 5'/3'-nucleotidase: Desac_0171.
- CMP <=> CDP. ATP + CMP <=> ADP + CDP (R00512, EC 2.7.4.25). Catalysed by CMP/dCMP kinase: Desac_0023.
- dCMP => dUMP. dCMP + H2O <=> dUMP + Ammonia (R01663, EC 3.5.4.12). Catalysed by dCMP deaminase: Desac_2776.
- dCMP => Deoxycytidine. dCMP + H2O <=> Deoxycytidine + Orthophosphate (R01664, EC 3.1.3.5). Catalysed by 5'/3'-nucleotidase: Desac_0171.
- dCMP <=> dCDP. ATP + dCMP <=> ADP + dCDP (R01665, EC 2.7.4.25). Catalysed by CMP/dCMP kinase: Desac_0023.
- 2'-Deoxy-5-hydroxymethylcytidine-5'-diphosphate => 2'-Deoxy-5-hydroxymethylcytidine-5'-triphosphate. 2'-Deoxy-5-hydroxymethylcytidine-5'-diphosphate + ATP <=> 2'-Deoxy-5-hydroxymethylcytidine-5'-triphosphate + ADP (R00139, EC 2.7.4.6). Catalysed by nucleoside-diphosphate kinase: Desac_0452.
- Deoxycytidine => Deoxyuridine. Deoxycytidine + H2O <=> Deoxyuridine + Ammonia (R02485, EC 3.5.4.5). Catalysed by cytidine deaminase: Desac_2575.
- Cytidine => Uridine. Cytidine + H2O <=> Uridine + Ammonia (R01878, EC 3.5.4.5). Catalysed by cytidine deaminase: Desac_2575.
- 2',3'-Cyclic UMP => 3'-UMP. 2',3'-Cyclic UMP + H2O <=> 3'-UMP (R03538, EC 3.1.4.16). Catalysed by 2',3'-cyclic-nucleotide 2'-phosphodiesterase: Desac_1892.
- 3'-UMP => Uridine. 3'-UMP + H2O <=> Uridine + Orthophosphate (R01877, EC 3.1.3.6). Catalysed by 5'/3'-nucleotidase: Desac_0171.
- 2',3'-Cyclic CMP => 3'-CMP. 2',3'-Cyclic CMP + H2O <=> 3'-CMP (R03929, EC 3.1.4.16). Catalysed by 2',3'-cyclic-nucleotide 2'-phosphodiesterase: Desac_1892.
- 3'-CMP => Cytidine. 3'-CMP + H2O <=> Cytidine + Orthophosphate (R02370, EC 3.1.3.6). Catalysed by 5'/3'-nucleotidase: Desac_0171.

The pathway described above: Pyrimidine metabolism - Desulfobacca acetoxidans
KEGG pathway dao00240
Class: Metabolism > Nucleotide metabolism

## Modules complete in this genome
- Pyrimidine ribonucleotide biosynthesis, UMP => UDP/UTP,CDP/CTP (M00052)
